5-phospho-alpha-D-ribose 1-diphosphate biosynthesis in Alteribacillus persepolensis

Class: Metabolic intermediate biosynthesis. Proteins placed by automatic annotation (unreviewed entries).

Sub-pathway: 5-phospho-alpha-D-ribose 1-diphosphate from D-ribose 5-phosphate (route I)
Step 1 of 1: ribose-phosphate diphosphokinase (EC 2.7.6.1). Genes: prs (SAMN05192534_12230, A0A1G8HZ68)
  D-ribose 5-phosphate + ATP = 5-phospho-alpha-D-ribose 1-diphosphate + AMP + H(+) [RHEA:15609]

Not placed at a step:
Member: phosphopentomutase (EC 5.4.2.7). Genes: deoB (SAMN05192534_101629, A0A1G7ZPG7)
  2-deoxy-alpha-D-ribose 1-phosphate = 2-deoxy-D-ribose 5-phosphate [RHEA:27658]
  alpha-D-ribose 1-phosphate = D-ribose 5-phosphate [RHEA:18793]
